UMP biosynthesis via salvage pathway in Micromonospora jinlongensis

Class: Pyrimidine metabolism. Proteins placed by automatic annotation (unreviewed entries).

Sub-pathway: UMP from uracil
Step 1 of 1: uracil phosphoribosyltransferase (EC 2.4.2.9). Genes: HNR22_004646 (A0A7Y9X4K7)
  UMP + diphosphate = 5-phospho-alpha-D-ribose 1-diphosphate + uracil [RHEA:13017]
